A KEGG organism pathway
Organism: Hipposideros armiger (great roundleaf bat) (Eukaryotes > Animals > Mammals > Chiroptera)
Derived from the reference map by orthology, which does not show that the pathway is active here.

[Interactions and regulation (reference wiring, genes placed by orthology)]
* Tetrahydrobiopterin is linked to NOS3 (relation type not given).
* NOS3 activates Nitric oxide.
* Heparan sulfate/Chondroitin sulfate/Hyaluronate binds GPC1/SDC1/SDC4.
* GPC1/SDC1/SDC4 indirectly activates the complex of NOS3 + CAV1/CAV2/CAV3 + CALM3 group (CALM3, CALM1, CALM2, CALML6, 109380340 [CALM], 109383794 [CALM], 109383796 [CALM]) + HSP90AA1/HSP90AB1/HSP90B1.
* Calcium cation indirectly activates NOS3.
* KEAP1 dissociates from NFE2L2.
* NFE2L2 induces expression of HMOX1, GSTM3 group (GSTM3, GSTO1, MGST1, MGST3, GSTA4, MGST2, 109378801 [GST], 109379590 [GST], 109391297 [GST], 109391304 [GST], 109394864 [GST], 109394880 [GST], 109394911 [GST], 109394912 [GST], 109384157 [GSTP], 109384161 [GSTP]), NQO1, SQSTM1, TXN2/TXN, NOS3, NPPC, ASS1, THBD and PLAT.
* PECAM1 indirectly activates PIK3CA group (PIK3CA, PIK3CD, PIK3CB, PIK3R3, PIK3R2, PIK3R1).
* PIK3CA group indirectly activates AKT2 group (AKT2, AKT1, AKT3, 109385878 [AKT]) and ITGA2B/ITGAV/ITGB3.
* AKT2 group activates NOS3 by phosphorylation.
* ITGA2B/ITGAV/ITGB3 activates SRC.
* SRC activates PTK2 by phosphorylation.
* PTK2 indirectly activates AKT2 group.
* PTK2 activates ARHGEF2.
* ARHGEF2 activates RHOA.
* RHOA activates ACTB/ACTG1.
* The complex of CDH5 + KDR + CTNNB1 indirectly activates PRKAA2/PRKAA1 and PIK3CA group.
* MAP2K5 activates MAPK7 by phosphorylation.
* MAPK7 activates NFE2L2 by phosphorylation.
* MEF2A/MEF2C induces expression of KLF2.
* KLF2 induces expression of HMOX1, GSTM3 group, NQO1, SQSTM1, TXN2/TXN, NOS3, NPPC, ASS1, THBD and PLAT.
* KLF2 binds NFKB1/RELA.
* NFKB1/RELA induces expression of MMP2/MMP9, CTSL/109376684 [CTSL]/109396721 [CTSL], VCAM1, ICAM1, SELE, TNF, IL1A/IL1B, IFNG, PDGFA/PDGFB, EDN1 and VEGFA.
* NFE2L2 indirectly activates DUSP1.
* DUSP1 inhibits MAPK8/MAPK9/109377948 [JNK] and MAPK14 group (MAPK14, MAPK13, MAPK12, MAPK11) by phosphorylation.
* MAPK14 group activates FOS/JUN/109371257 [JUN] by phosphorylation.
* FOS/JUN/109371257 [JUN] induces expression of MMP2/MMP9, CTSL/109376684 [CTSL]/109396721 [CTSL], VCAM1, ICAM1, SELE, TNF, IL1A/IL1B, IFNG, PDGFA/PDGFB, EDN1 and VEGFA.
* MAPK8/MAPK9/109377948 [JNK] activates FOS/JUN/109371257 [JUN] by phosphorylation.
* The complex of CDH5 + PECAM1 + KDR indirectly activates ITGAV/ITGB3.
* ITGAV/ITGB3 indirectly activates NFKB1/RELA.
* TNFRSF1A indirectly activates MAP3K7 and MAP3K5.
* MAP3K7 activates IKBKG/CHUK/IKBKB by phosphorylation.
* IKBKG/CHUK/IKBKB indirectly activates NFKB1/RELA.
* MAP3K5 activates MAP2K4/MAP2K7 and MAP2K4/MAP2K6 by phosphorylation.
* MAP2K4/MAP2K6 activates MAPK14 group by phosphorylation.
* MAP2K4/MAP2K7 activates MAPK8/MAPK9/109377948 [JNK] by phosphorylation.
* IL1R1/IL1R2 indirectly activates MAP3K7 and MAP3K5.
* TP53 binds SUMO3/SUMO1/SUMO2.
* BMP4 activates BMPR2 group (BMPR2, ACVR2A, ACVR2B, ACVR1, BMPR1A, BMPR1B).
* BMPR2 group indirectly activates the complex of NOX1 + CYBA + NCF1 + NCF2 + RAC1/RAC2/RAC3.
* The complex of NOX1 + CYBA + NCF1 + NCF2 + RAC1/RAC2/RAC3 indirectly activates Superoxide.
* Peroxynitrite indirectly activates PRKCZ.
* PRKCZ inhibits MAPK7 by phosphorylation.
* PRKCZ binds PIAS4.
* The complex of PIAS4 + PRKCZ activates the complex of TP53 + SUMO3/SUMO1/SUMO2.
* TP53 indirectly inhibits BCL2.

[Genes]
* NQO1 (109388556): NAD(P)H dehydrogenase [quinone] 1 [K00355; EC 1.6.5.2]
* HMOX1 (109377639): heme oxygenase 1 [K00510; EC 1.14.14.18]
* GSTM3 (109371560): glutathione S-transferase Mu 3 [K00799; EC 2.5.1.18]
* 109378801: glutathione S-transferase theta-3-like [K00799; EC 2.5.1.18]
* 109379590: glutathione S-transferase omega-2-like [K00799; EC 2.5.1.18]
* GSTO1 (109379616): glutathione S-transferase omega-1 [K00799; EC 2.5.1.18]
* MGST1 (109383169): microsomal glutathione S-transferase 1 [K00799; EC 2.5.1.18]
* MGST3 (109385209): microsomal glutathione S-transferase 3 [K00799; EC 2.5.1.18]
* 109391297: glutathione S-transferase alpha-4-like [K00799; EC 2.5.1.18]
* 109391304: glutathione S-transferase A3-like [K00799; EC 2.5.1.18]
* GSTA4 (109391315): glutathione S-transferase A4 [K00799; EC 2.5.1.18]
* MGST2 (109394184): microsomal glutathione S-transferase 2 isoform X1 [K00799; EC 2.5.1.18]
* 109394864: LOW QUALITY PROTEIN: glutathione S-transferase theta-2B-like [K00799; EC 2.5.1.18]
* 109394880: glutathione S-transferase theta-4 [K00799; EC 2.5.1.18]
* 109394911: glutathione S-transferase theta-3-like isoform X1 [K00799; EC 2.5.1.18]
* 109394912: glutathione S-transferase theta-1 isoform X1 [K00799; EC 2.5.1.18]
* PIK3CA (109372681): phosphatidylinositol 4,5-bisphosphate 3-kinase catalytic subunit alpha isoform isoform X1 [K00922; EC 2.7.1.153]
* PIK3CD (109381238): phosphatidylinositol 4,5-bisphosphate 3-kinase catalytic subunit delta isoform [K00922; EC 2.7.1.153]
* PIK3CB (109394108): phosphatidylinositol 4,5-bisphosphate 3-kinase catalytic subunit beta isoform [K00922; EC 2.7.1.153]
* PLAT (109386253): tissue-type plasminogen activator [K01343; EC 3.4.21.68]
* CTSL (109371525): cathepsin L1 [K01365; EC 3.4.22.15]
* 109376684: cathepsin L1 [K01365; EC 3.4.22.15]
* 109396721: cathepsin L1-like [K01365; EC 3.4.22.15]
* MMP2 (109383663): 72 kDa type IV collagenase [K01398; EC 3.4.24.24]
* MMP9 (109379910): matrix metalloproteinase-9 [K01403; EC 3.4.24.35]
* ASS1 (109380621): argininosuccinate synthase [K01940; EC 6.3.4.5]
* CTNNB1 (109377341): catenin beta-1 [K02105]
* BCL2 (109390784): apoptosis regulator Bcl-2 isoform X1 [K02161]
* CALM3 (109372230): calmodulin [K02183]
* 109380340: calmodulin-like [K02183]
* CALM1 (109382670): calmodulin [K02183]
* 109383794: calmodulin-like protein 3 [K02183]
* 109383796: calmodulin-like [K02183]
* CALM2 (109389917): calmodulin [K02183]
* CALML6 (109391149): calmodulin-like protein 6 [K02183]
* NFKB1 (109372541): nuclear factor NF-kappa-B p105 subunit isoform X1 [K02580]
* PIK3R3 (109373811): phosphatidylinositol 3-kinase regulatory subunit gamma isoform X1 [K02649]
* PIK3R2 (109382484): phosphatidylinositol 3-kinase regulatory subunit beta [K02649]
* PIK3R1 (109395865): phosphatidylinositol 3-kinase regulatory subunit alpha isoform X1 [K02649]
* TNF (109373073): tumor necrosis factor isoform X1 [K03156]
* TNFRSF1A (109373644): tumor necrosis factor receptor superfamily member 1A [K03158]
* TXN2 (109372399): thioredoxin, mitochondrial [K03671]
* TXN (109379344): thioredoxin [K03671]
* THBD (109390443): LOW QUALITY PROTEIN: thrombomodulin [K03907]
* HSP90AA1 (109381021): heat shock protein HSP 90-alpha [K04079]
* HSP90AB1 (109382930): LOW QUALITY PROTEIN: heat shock protein HSP 90-beta [K04079]
* PDGFA (109380137): platelet-derived growth factor subunit A [K04359]
* FOS (109381526): proto-oncogene c-Fos [K04379]
* IL1A (109393526): interleukin-1 alpha [K04383]
* IL1R1 (109395478): interleukin-1 receptor type 1 isoform X1 [K04386]
* IL1R2 (109395468): interleukin-1 receptor type 2 isoform X1 [K04387]
* RAC1 (109380150): ras-related C3 botulinum toxin substrate 1 [K04392]
* MAP3K5 (109385622): mitogen-activated protein kinase kinase kinase 5 [K04426; EC 2.7.11.25]
* MAP3K7 (109389465): mitogen-activated protein kinase kinase kinase 7 isoform X1 [K04427; EC 2.7.11.25]
* MAP2K4 (109389137): dual specificity mitogen-activated protein kinase kinase 4 isoform X1 [K04430; EC 2.7.12.2]
* MAP2K7 (109396087): dual specificity mitogen-activated protein kinase kinase 7 isoform X1 [K04431; EC 2.7.12.2]
* MAP2K6 (109371344): dual specificity mitogen-activated protein kinase kinase 6 isoform X1 [K04433; EC 2.7.12.2]
* 109377948: mitogen-activated protein kinase 10 [K04440; EC 2.7.11.24]
* MAPK8 (109392215): mitogen-activated protein kinase 8 isoform X1 [K04440; EC 2.7.11.24]
* MAPK9 (109392748): mitogen-activated protein kinase 9 [K04440; EC 2.7.11.24]
* MAPK14 (109395979): mitogen-activated protein kinase 14 isoform X1 [K04441; EC 2.7.11.24]
* MAPK13 (109395980): mitogen-activated protein kinase 13 isoform X1 [K04441; EC 2.7.11.24]
* MAPK12 (109396629): mitogen-activated protein kinase 12 isoform X1 [K04441; EC 2.7.11.24]
* MAPK11 (109396630): mitogen-activated protein kinase 11 isoform X1 [K04441; EC 2.7.11.24]
* JUN (109371251): transcription factor AP-1 [K04448]
* 109371257: transcription factor AP-1 [K04448]
* TP53 (109394672): cellular tumor antigen p53 isoform X1 [K04451]
* MEF2C (109381982): myocyte-specific enhancer factor 2C isoform X1 [K04454]
* AKT2 (109374859): RAC-beta serine/threonine-protein kinase [K04456; EC 2.7.11.1]
* AKT1 (109381083): RAC-alpha serine/threonine-protein kinase [K04456; EC 2.7.11.1]
* AKT3 (109385353): RAC-gamma serine/threonine-protein kinase isoform X1 [K04456; EC 2.7.11.1]
* 109385878: RAC-beta serine/threonine-protein kinase-like isoform X1 [K04456; EC 2.7.11.1]
* MAP2K5 (109385248): dual specificity mitogen-activated protein kinase kinase 5 isoform X1 [K04463; EC 2.7.12.2]
* MAPK7 (109377280): mitogen-activated protein kinase 7 isoform X1 [K04464; EC 2.7.11.24]
* CHUK (109379632): inhibitor of nuclear factor kappa-B kinase subunit alpha isoform X1 [K04467; EC 2.7.11.10]
* RHOA (109376114): transforming protein RhoA isoform X1 [K04513]
* IL1B (109393524): interleukin-1 beta isoform X1 [K04519]
* BMP4 (109384420): bone morphogenetic protein 4 [K04662]
* ACVR2A (109388998): activin receptor type-2A isoform X1 [K04670; EC 2.7.11.30]
* BMPR2 (109379244): bone morphogenetic protein receptor type-2 [K04671; EC 2.7.11.30]
* BMPR1A (109392203): bone morphogenetic protein receptor type-1A [K04673; EC 2.7.11.30]
* ACVR1 (109379868): activin receptor type-1 [K04675; EC 2.7.11.30]
* IFNG (109381671): interferon gamma [K04687]
* RELA (109384322): transcription factor p65 isoform X1 [K04735]
* TRPV4 (109386152): transient receptor potential cation channel subfamily V member 4 [K04973]
* KDR (109381812): vascular endothelial growth factor receptor 2 isoform X1 [K05098; EC 2.7.10.1]
* VEGFA (109382864): vascular endothelial growth factor A [K05448]
* NFE2L2 (109388928): nuclear factor erythroid 2-related factor 2 isoform X1 [K05638]
* ACTB (109380220): actin, cytoplasmic 1 [K05692]
* ACTG1 (109393048): actin, cytoplasmic 2 [K05692]
* SRC (109377191): proto-oncogene tyrosine-protein kinase Src isoform X1 [K05704; EC 2.7.10.2]
* PTK2 (109390857): focal adhesion kinase 1 isoform X1 [K05725; EC 2.7.10.2]
* SDC1 (109388533): syndecan-1 [K06257]
* CAV1 (109389343): caveolin-1 isoform X1 [K06278]
* PECAM1 (109380317): platelet endothelial cell adhesion molecule isoform X1 [K06471]
* ITGA2B (109394948): integrin alpha-IIb [K06476]
* ITGAV (109372713): integrin alpha-V isoform X1 [K06487]
* ICAM1 (109391654): intercellular adhesion molecule 1 [K06490]
* ITGB3 (109380323): integrin beta-3 [K06493]
* SELE (109385187): E-selectin [K06494]
* VCAM1 (109371359): vascular cell adhesion protein 1 isoform X1 [K06527]
* CDH5 (109390219): cadherin-5 [K06533]
* PRKAA2 (109374016): 5'-AMP-activated protein kinase catalytic subunit alpha-2 [K07198; EC 2.7.11.31]
* PRKAA1 (109376169): 5'-AMP-activated protein kinase catalytic subunit alpha-1 isoform X1 [K07198; EC 2.7.11.31]
* IKBKB (109386279): inhibitor of nuclear factor kappa-B kinase subunit beta isoform X1 [K07209; EC 2.7.11.10]
* IKBKG (109377344): NF-kappa-B essential modulator isoform X1 [K07210]
* RAC2 (109394502): ras-related C3 botulinum toxin substrate 2 [K07860]
* RAC3 (109393041): ras-related C3 botulinum toxin substrate 3 isoform X1 [K07861]
* NOX1 (109373133): NADPH oxidase 1 isoform X1 [K08008]
* CYBA (109389148): cytochrome b-245 light chain [K08009]
* NCF2 (109379131): neutrophil cytosol factor 2 isoform X1 [K08010]
* NCF1 (109384978): neutrophil cytosol factor 1 isoform X1 [K08011]
* GPC1 (109375072): glypican 1 [K08107]
* MEF2A (109380385): myocyte-specific enhancer factor 2A isoform X1 [K09260]
* HSP90B1 (109387780): endoplasmin [K09487]
* KEAP1 (109391648): kelch-like ECH-associated protein 1 [K10456]
* SUMO3 (109372109): small ubiquitin-related modifier 3 [K12160]
* SUMO1 (109379257): small ubiquitin-related modifier 1 isoform X1 [K12160]
* SUMO2 (109383695): small ubiquitin-related modifier 2 isoform X1 [K12160]
* NPPC (109373878): C-type natriuretic peptide [K12336]
* ARHGEF2 (109393427): rho guanine nucleotide exchange factor 2 isoform X1 [K12791]
* CAV2 (109389345): caveolin-2 isoform X1 [K12958]
* CAV3 (109387266): caveolin-3 [K12959]
* NOS3 (109389680): nitric oxide synthase, endothelial [K13242; EC 1.14.13.39]
* BMPR1B (109385323): bone morphogenetic protein receptor type-1B isoform X1 [K13578; EC 2.7.11.30]
* ACVR2B (109393492): activin receptor type-2B isoform X1 [K13596; EC 2.7.11.30]
* SQSTM1 (109392766): sequestosome-1 [K14381]
* PIAS4 (109388654): E3 SUMO-protein ligase PIAS4 [K16065; EC 2.3.2.27]
* SDC4 (109379961): syndecan-4 [K16338]
* EDN1 (109375416): endothelin-1 [K16366]
* PDGFB (109392273): platelet-derived growth factor subunit B isoform X1 [K17386]
* KLF2 (109382364): Krueppel-like factor 2 isoform X1 [K17845]
* PRKCZ (109391154): protein kinase C zeta type isoform X1 [K18952; EC 2.7.11.13]
* DUSP1 (109379363): dual specificity protein phosphatase 1 [K21278; EC 3.1.3.16, 3.1.3.48]
* 109384157: glutathione S-transferase P 1 [K23790; EC 2.5.1.18]
* 109384161: glutathione S-transferase P 2-like isoform X1 [K23790; EC 2.5.1.18]

This pathway is Fluid shear stress and atherosclerosis - Hipposideros armiger (great roundleaf bat).
KEGG pathway hai05418
Class: Human Diseases > Cardiovascular disease

Shear stress represents the frictional force that the flow of blood exerts at the endothelial surface of the vessel wall and plays a central role in vascular biology and contributes to the progress of atherosclerosis. Sustained laminar flow with high shear stress upregulates expressions of endothelial cell (EC) genes and proteins that are protective against atherosclerosis. The key shear stress-induced transcription factors that govern the expression of these genes are Kruppel-like factor 2 (KLF2) and nuclear factor erythroid 2-like 2 (Nrf2). On the other hand, disturbed flow with associated reciprocating, low shear stress generally upregulates the EC genes and proteins that promote oxidative and inflammatory states in the artery wall, resulting in atherogenesis. Important transcriptional events that reflect this condition of ECs in disturbed flow include the activation of activator protein 1 (AP-1) and nuclear factor kappaB (NF-kappaB).
